# Ribosome - Streptomyces koelreuteriae
KEGG pathway skg03010
Organism: Streptomyces koelreuteriae (Prokaryotes > Bacteria > Actinomycetota > Streptomyces)
The steps and any description are KEGG's general ones. This genome's genes are matched to them by orthology.
Class: Genetic Information Processing > Translation

Genes
  rpsA (KJK29_29020): 30S ribosomal protein S1 [K02945]
  rpsB (KJK29_09515): 30S ribosomal protein S2 [K02967]
  rpsC (KJK29_14170): 30S ribosomal protein S3 [K02982]
  rpsD (KJK29_31900): 30S ribosomal protein S4 [K02986]
  rpsE (KJK29_14115): 30S ribosomal protein S5 [K02988]
  rpsF (KJK29_18850): 30S ribosomal protein S6 [K02990]
  rpsG (KJK29_14280): 30S ribosomal protein S7 [K02992]
  rpsH (KJK29_14130): 30S ribosomal protein S8 [K02994]
  rpsI (KJK29_13995): 30S ribosomal protein S9 [K02996]
  rpsJ (KJK29_14205): 30S ribosomal protein S10 [K02946]
  rpsK (KJK29_14060): 30S ribosomal protein S11 [K02948]
  rpsL (KJK29_14285): 30S ribosomal protein S12 [K02950]
  rpsM (KJK29_14065): 30S ribosomal protein S13 [K02952]
  KJK29_14135: type Z 30S ribosomal protein S14 [K02954]
  rpsN (KJK29_16280): 30S ribosomal protein S14 [K02954]
  rpsO (KJK29_09045): 30S ribosomal protein S15 [K02956]
  rpsP (KJK29_09600): 30S ribosomal protein S16 [K02959]
  rpsQ (KJK29_14155): 30S ribosomal protein S17 [K02961]
  rpsR (KJK29_16255): 30S ribosomal protein S18 [K02963]
  rpsR (KJK29_18860): 30S ribosomal protein S18 [K02963]
  rpsS (KJK29_14180): 30S ribosomal protein S19 [K02965]
  rpsT (KJK29_25615): 30S ribosomal protein S20 [K02968]
  rplA (KJK29_14355): 50S ribosomal protein L1 [K02863]
  rplB (KJK29_14185): 50S ribosomal protein L2 [K02886]
  rplC (KJK29_14200): 50S ribosomal protein L3 [K02906]
  rplD (KJK29_14195): 50S ribosomal protein L4 [K02926]
  rplE (KJK29_14140): 50S ribosomal protein L5 [K02931]
  rplF (KJK29_14125): 50S ribosomal protein L6 [K02933]
  rplL (KJK29_14335): 50S ribosomal protein L7/L12 [K02935]
  rplI (KJK29_18865): 50S ribosomal protein L9 [K02939]
  rplJ (KJK29_14340): 50S ribosomal protein L10 [K02864]
  rplK (KJK29_14360): 50S ribosomal protein L11 [K02867]
  rplM (KJK29_14000): 50S ribosomal protein L13 [K02871]
  rplN (KJK29_14150): 50S ribosomal protein L14 [K02874]
  rplO (KJK29_14105): 50S ribosomal protein L15 [K02876]
  rplP (KJK29_14165): 50S ribosomal protein L16 [K02878]
  rplQ (KJK29_14050): 50S ribosomal protein L17 [K02879]
  rplR (KJK29_14120): 50S ribosomal protein L18 [K02881]
  rplS (KJK29_09580): 50S ribosomal protein L19 [K02884]
  rplT (KJK29_31330): 50S ribosomal protein L20 [K02887]
  rplU (KJK29_25425): 50S ribosomal protein L21 [K02888]
  rplV (KJK29_14175): 50S ribosomal protein L22 [K02890]
  rplW (KJK29_14190): 50S ribosomal protein L23 [K02892]
  rplX (KJK29_14145): 50S ribosomal protein L24 [K02895]
  KJK29_22375: 50S ribosomal protein L25/general stress protein Ctc [K02897]
  rpmA (KJK29_25430): 50S ribosomal protein L27 [K02899]
  rpmB (KJK29_09755): 50S ribosomal protein L28 [K02902]
  rpmB (KJK29_16275): 50S ribosomal protein L28 [K02902]
  rpmC (KJK29_14160): 50S ribosomal protein L29 [K02904]
  rpmD (KJK29_14110): 50S ribosomal protein L30 [K02907]
  rpmE (KJK29_10985): 50S ribosomal protein L31 [K02909]
  KJK29_16265: type B 50S ribosomal protein L31 [K02909]
  KJK29_33645: type B 50S ribosomal protein L31 [K02909]
  rpmF (KJK29_03135): 50S ribosomal protein L32 [K02911]
  rpmF (KJK29_09710): 50S ribosomal protein L32 [K02911]
  rpmG (KJK29_14420): 50S ribosomal protein L33 [K02913]
  rpmG (KJK29_16270): 50S ribosomal protein L33 [K02913]
  rpmH (KJK29_18720): 50S ribosomal protein L34 [K02914]
  rpmI (KJK29_31325): 50S ribosomal protein L35 [K02916]
  rpmJ (KJK29_14070): 50S ribosomal protein L36 [K02919]
  KJK29_08995: 16S ribosomal RNA [K01977]
  KJK29_15605: 16S ribosomal RNA [K01977]
  KJK29_19965: 16S ribosomal RNA [K01977]
  KJK29_22930: 16S ribosomal RNA [K01977]
  KJK29_30280: 16S ribosomal RNA [K01977]
  KJK29_32500: 16S ribosomal RNA [K01977]
  KJK29_08990: 23S ribosomal RNA [K01980]
  KJK29_15600: 23S ribosomal RNA [K01980]
  KJK29_19970: 23S ribosomal RNA [K01980]
  KJK29_22935: 23S ribosomal RNA [K01980]
  KJK29_30285: 23S ribosomal RNA [K01980]
  KJK29_32505: 23S ribosomal RNA [K01980]
  rrf (KJK29_08985): 5S ribosomal RNA [K01985]
  rrf (KJK29_15595): 5S ribosomal RNA [K01985]
  rrf (KJK29_19975): 5S ribosomal RNA [K01985]
  rrf (KJK29_22940): 5S ribosomal RNA [K01985]
  rrf (KJK29_30290): 5S ribosomal RNA [K01985]
  rrf (KJK29_32510): 5S ribosomal RNA [K01985]
